Organism: Cenchrus purpureus
Source: MapMan bin assignment (PLAZA 5.0)

Genes assigned to this bin (3):
- GWHGAORA001902
- GWHGAORA036633
- GWHGAORA036645

MapMan bin: Solute transport > carrier-mediated transport > ZIP family > metal cation transporter (IAR)
Identifier: 24.2.11.3
Parent bin: Solute transport > carrier-mediated transport > ZIP family
